A KEGG organism pathway
Organism: Pseudomonas izuensis (Prokaryotes > Bacteria > other Gammaproteobacteria > Pseudomonas)
Genes are placed on KEGG's reference pathway by orthology. The organism may not use every step.

## Reactions
2-Hydroxy-6-oxo-6-phenylhexa-2,4-dienoate => 2-Hydroxy-2,4-pentadienoate + Benzoate. 2-Hydroxy-6-oxo-6-phenylhexa-2,4-dienoate + H2O <=> Benzoate + 2-Hydroxy-2,4-pentadienoate (R02606, EC 3.7.1.8). Catalysed by 2,6-dioxo-6-phenylhexa-3-enoate hydrolase: LAB08_R28810.
2-Hydroxy-6-oxo-6-(4'-chlorophenyl)-hexa-2,4-dienoate => 2-Hydroxy-2,4-pentadienoate + 4-Chlorobenzoate. 2-Hydroxy-6-oxo-6-(4'-chlorophenyl)-hexa-2,4-dienoate + H2O <=> 4-Chlorobenzoate + 2-Hydroxy-2,4-pentadienoate (R05359, EC 3.7.1.8). Catalysed by 2,6-dioxo-6-phenylhexa-3-enoate hydrolase: LAB08_R28810.
2-Hydroxy-2,4-pentadienoate => 4-Hydroxy-2-oxopentanoate. 2-Hydroxy-2,4-pentadienoate + H2O <=> 4-Hydroxy-2-oxopentanoate (R02601, EC 4.2.1.80). Catalysed by 2-oxopent-4-enoate/cis-2-oxohex-4-enoate hydratase: dmpE (LAB08_R28780), LAB08_R40970.
4-Hydroxy-2-oxopentanoate => Pyruvate + Acetaldehyde. Acetaldehyde + Pyruvate <=> 4-Hydroxy-2-oxopentanoate (R00750, EC 4.1.3.39). Catalysed by 4-hydroxy 2-oxovalerate aldolase: dmpG (LAB08_R28800); 4-hydroxy-2-oxovalerate/4-hydroxy-2-oxohexanoate aldolase: dmpG (LAB08_R40950).
Acetaldehyde => Acetyl-CoA. Acetaldehyde + CoA + NAD+ <=> Acetyl-CoA + NADH + H+ (R00228, EC 1.2.1.10). Catalysed by acetaldehyde dehydrogenase: LAB08_R28790; acetaldehyde/propanal dehydrogenase: LAB08_R40960.
2-Hydroxymuconate <=> gamma-Oxalocrotonate (R03966, EC 5.3.2.6). Catalysed by 4-oxalocrotonate tautomerase: LAB08_R53070, LAB08_R02650.

The pathway described above: Dioxin degradation - Pseudomonas izuensis
KEGG pathway piz00621
Class: Metabolism > Xenobiotics biodegradation and metabolism

Dioxins and dioxin-like compounds, including PCDDs, PCDFs and PCBs, are persistent organic pollutants (POPs) that are resistant to environmental degradation. However, POPs can be degraded by certain microorganisms with acquisition of a novel set of enzymes, such as biphenyl degradation by Paraburkholderia xenovorans LB400 involving four novel enzymes encoded in operon-like structures. DDT, another POP, and carbazol are also known to be degraded in similar pathways.
